EMBL GEMs Polaribacter reichenbachii 6Alg 8T: Histidine metabolism
Organism: Polaribacter reichenbachii 6Alg 8T
10 reactions and 9 genes.
The model file names no subsystems; reactions are grouped by the subsystem or pathway that their identifiers have in BiGG, VMH, KEGG or MetaCyc, so a group may be only a fragment of its pathway.

- ATP + Alpha-D-Ribose 5-phosphate <-> AMP + H+ + 5-Phospho-alpha-D-ribose 1-diphosphate in the cytosol. Phosphoribosylpyrophosphate synthetase (EC 2.7.6.1), encoded by WP_068360708.1.
- ATP + 5-Phospho-alpha-D-ribose 1-diphosphate -> Diphosphate + 1-(5-Phosphoribosyl)-ATP in the cytosol. ATP phosphoribosyltransferase (EC 2.4.2.17), encoded by WP_068364338.1.
- H2O + 1-(5-Phosphoribosyl)-ATP -> H+ + Diphosphate + 1-(5-Phosphoribosyl)-AMP in the cytosol. Phosphoribosyl-ATP pyrophosphatase (EC 3.6.1.31), encoded by WP_068364312.1 or WP_068364331.1.
- H2O + 1-(5-Phosphoribosyl)-AMP -> 1-(5-Phosphoribosyl)-5-[(5-phosphoribosylamino)methylideneamino]imidazole-4-carboxamide in the cytosol. Phosphoribosyl-AMP cyclohydrolase (EC 3.5.4.19), encoded by WP_068364312.1 or WP_068364331.1.
- 1-(5-Phosphoribosyl)-5-[(5-phosphoribosylamino)methylideneamino]imidazole-4-carboxamide <-> 5-[(5-phospho-1-deoxyribulos-1-ylamino)methylideneamino]-1-(5-phosphoribosyl)imidazole-4-carboxamide in the cytosol. 1-(5-phosphoribosyl)-5-[(5-phosphoribosylamino)methylideneamino)imidazole-4-carboxamide isomerase (EC 5.3.1.16), encoded by WP_068364318.1.
- L-Glutamine + 5-[(5-phospho-1-deoxyribulos-1-ylamino)methylideneamino]-1-(5-phosphoribosyl)imidazole-4-carboxamide -> 5-Amino-1-(5-Phospho-D-ribosyl)imidazole-4-carboxamide + D-erythro-1-(Imidazol-4-yl)glycerol 3-phosphate + L-Glutamate + H+ in the cytosol. Imidazole-glycerol-3-phosphate synthase (EC 4.1.3.-), encoded by WP_068364315.1.
- D-erythro-1-(Imidazol-4-yl)glycerol 3-phosphate -> H2O + 3-(Imidazol-4-yl)-2-oxopropyl phosphate in the cytosol. Imidazoleglycerol-phosphate dehydratase (EC 4.2.1.19), encoded by WP_068364326.1.
- L-Glutamate + 3-(Imidazol-4-yl)-2-oxopropyl phosphate -> 2-Oxoglutarate + L-Histidinol phosphate in the cytosol. Histidinol-phosphate transaminase (EC 2.6.1.9), encoded by WP_068356739.1 or WP_068364329.1.
- H2O + L-Histidinol phosphate -> L-Histidinol + Phosphate in the cytosol. Histidinol-phosphatase (EC 3.1.3.15), encoded by WP_068364326.1.
- H2O + L-Histidinol + 2 Nicotinamide adenine dinucleotide -> 3 H+ + L-Histidine + 2 Nicotinamide adenine dinucleotide - reduced in the cytosol. Histidinol dehydrogenase (EC 1.1.1.23), encoded by WP_068364331.1.